Protein ubiquitination in Brassica juncea

Class: Protein modification. Proteins placed by automatic annotation (unreviewed entries).

Other members. Genes: Q2HZ49, Q5IS06, BjSKP1f (Q852T4), BjSKP1e (Q852T5), BjSKP1d (Q852T6), BjSKP1c (Q852T7), BjSKP1b (Q852T8), BjSKP1a (Q852T9)
